CRISPR-Cas system in Faecalibacillus intestinalis 14EGH31

Genome GCF_015097455.1 (Erysipelotrichia); 8 of 46 orthologous groups present.

- Csm5, CRISPR-Cas system type III CSM-effector complex subunit Csm5, RAMP superfamily Cas7 group (COG1332): Fi14EGH31_RS14780 (WP_200764986.1, 381 aa)
- Csm3, CRISPR-Cas system type III CSM-effector complex subunit Csm3, RAMP superfamily Cas7 group (COG1337): Fi14EGH31_RS14770 (WP_022002450.1, 210 aa)
- Cas2, CRISPR/Cas system-associated endoribonuclease Cas2 (COG1343): Fi14EGH31_RS14800 (WP_117825347.1, 87 aa)
- Cas10, CRISPR/Cas system-associated protein Cas10, large subunit of type III CRISPR-Cas systems, contains HD superfamily nuclease domain (COG1353): Fi14EGH31_RS14760 (WP_022002448.1, 775 aa)
- Csm2, CRISPR-Cas system type III CSM-effector complex small subunit Csm2 (COG1421): Fi14EGH31_RS14765 (WP_022002449.1, 152 aa)
- Cas1, CRISPR-Cas system-associated integrase Cas1 (COG1518): Fi14EGH31_RS14795 (WP_200764988.1, 328 aa)
- Csm4, CRISPR-Cas system type III CSM-effector complex subunit Csm4, RAMP superfamily Cas5 group (COG1567): Fi14EGH31_RS14775 (WP_117825339.1, 318 aa)
- Cas6, CRISPR/Cas system endoribonuclease Cas6, RAMP superfamily (COG1583): Fi14EGH31_RS14790 (WP_200764987.1, 245 aa)
Not found in this genome: Cas3 (COG1203), Cmr4 (COG1336), Cmr1 (COG1367), Cas4 (COG1468), Csx1 (COG1517), Cmr6 (COG1604), Cas5 (COG1688), Cmr3 (COG1769), Cas7 (COG1857), Cas3 (COG2254), Cmr5 (COG3337), Csa3 (COG3415), Cas9 (COG3513), Cas7 (COG3649), Csm6 (COG4006), Cas4 (COG4343), Cas6a (COG5551), Cas10d (COG5930), Cas12a (COG5931), Cas3f (COG5932), Cas5f (COG5933), Cas6e (COG5934), Cas6f (COG5935), Cas7f (COG5936), Cas8a4 (COG5937), Cas8b1 (COG5938), Cas8b2 (COG5939), Cas8b3 (COG5940), Cas8c (COG5941), Cas8e (COG5942), Cas8f (COG5943), Cas8g1 (COG5944), Csb1gr7 (COG5945), Csb5gr5 (COG5946), Csc1gr5 (COG5947), Csc2gr7 (COG5948), Cse2gr11 (COG5949), Csx10gr5 (COG5950)
